Organism: Pseudogulbenkiania subflava DSM 22618. Proteins placed by automatic annotation (unreviewed entries).

Member: cytochrome-c oxidase (EC 7.1.1.9). Genes: SAMN02745746_01554 (A0A1Y6BJE4), SAMN02745746_02187 (A0A1Y6BUD6), SAMN02745746_02690 (A0A1Y6C3A7)
  4 Fe(II)-[cytochrome c] + O2 + 8 H(+)(in) = 4 Fe(III)-[cytochrome c] + 2 H2O + 4 H(+)(out) [RHEA:11436]
Other members. Genes: SAMN02745746_01557 (A0A1Y6BK86)

Pathway: oxidative phosphorylation (energy metabolism) in Pseudogulbenkiania subflava DSM 22618.
